A KEGG organism pathway
Organism: Vibrio pomeroyi YSX02
Genes are placed on KEGG's reference pathway by orthology. The organism may not use every step.
Only part of this genome's gene assignments is listed here.

Reactions:
  Phenylpyruvate <=> L-Phenylalanine. L-Phenylalanine + 2-Oxoglutarate <=> Phenylpyruvate + L-Glutamate (R00694, EC 2.6.1.9). Catalysed by histidinol-phosphate aminotransferase: hisC (L0992_05680), hisC (L0992_10200).

The pathway described above: Phenylalanine metabolism - Vibrio pomeroyi YSX02
KEGG pathway vpx00360
Class: Metabolism > Amino acid metabolism
